L-serine biosynthesis in Phytophthora infestans T30-4

Class: Amino-acid biosynthesis. Proteins placed by automatic annotation (unreviewed entries).

Sub-pathway: L-serine from 3-phospho-D-glycerate
Step 1 of 3: phosphoglycerate dehydrogenase (EC 1.1.1.95). Genes: PITG_00133 (D0MSZ0)
  (2R)-3-phosphoglycerate + NAD(+) = 3-phosphooxypyruvate + NADH + H(+) [RHEA:12641]
Step 1 of 3: phosphoglycerate dehydrogenase (EC 1.1.1.95); 2-oxoglutarate reductase (EC 1.1.1.399). Genes: PITG_10264 (D0NEX4)
  (2R)-3-phosphoglycerate + NAD(+) = 3-phosphooxypyruvate + NADH + H(+) [RHEA:12641]
  (R)-2-hydroxyglutarate + NAD(+) = 2-oxoglutarate + NADH + H(+) [RHEA:49612]

Not placed at a step:
Other members. Genes: PITG_00166 (D0MT22)
